Fatty acid synthesis in Leadbetterella byssophila DSM 17132
Subsystem of EMBL GEMs Leadbetterella byssophila DSM 17132, a genome-scale metabolic model of Leadbetterella byssophila DSM 17132. It holds 4 reactions and 2 genes.
The model file names no subsystems; reactions are grouped by the subsystem or pathway that their identifiers have in BiGG, VMH, KEGG or MetaCyc, so a group may be only a fragment of its pathway.

- 3 H+ + Malonyl-[acyl-carrier protein] + 2 NADPH + Octadecanoyl-ACP (n-C18:0ACP) => Acyl carrier protein + CO2 + H2O + 2 NADP+ + Eicosanoyl-ACP (n-C20:0) in the cytosol. Fatty acid biosynthesis (n-C20:0), no gene assigned.
- Acetyl-CoA + 23 H+ + 8 Malonyl-CoA + 16 NADPH => 8 CO2 + 9 CoA + 7 H2O + 16 NADP+ + Octadecanoate (n-C18:0) in the cytosol. B-ketoacyl synthetase (octadecanoate) (EC 2.3.1.41), encoded by WP_013408442.1 and WP_013409085.1.
- Acetyl-CoA + 22 H+ + 8 Malonyl-CoA + 15 NADPH => 8 CO2 + 9 CoA + 7 H2O + 15 NADP+ + Octadecenoate (n-C18:1) in the cytosol. B-ketoacyl synthetase (n-C18:1), encoded by WP_013408442.1 and WP_013409085.1.
- Acetyl-CoA + 19 H+ + 7 Malonyl-CoA + 13 NADPH => 7 CO2 + 8 CoA + 6 H2O + Hexadecenoate (n-C16:1) + 13 NADP+ in the cytosol. B-ketoacyl synthetase (n-C16:1), encoded by WP_013408442.1 and WP_013409085.1.